Mycobactin biosynthesis in Mycolicibacterium hippocampi

Class: Siderophore biosynthesis. Proteins placed by automatic annotation (unreviewed entries).

Other members. Genes: MHIP_27560 (A0A7I9ZN85), MHIP_45040 (A0A7I9ZSJ9), mbtE (MHIP_45000, A0A7I9ZTF2), MHIP_44990 (A0A7I9ZTG0), HLY00_4690 (A0A850PIY9), HLY00_4691 (A0A850PJK7), HLY00_1556 (A0A850PMN3), HLY00_1560 (A0A850PSX8), HLY00_2875 (A0A850PTZ3), HLY00_1561 (A0A850PU86)
